Clusters of the STRING functional association network
Organism: Paraliobacillus ryukyuensis

Uncharacterized: GCA_900168775_02124; GCA_900168775_02125; GCA_900168775_02126; GCA_900168775_02127; GCA_900168775_02128
Mixed, incl. GDSL-like Lipase/Acylhydrolase family, and Cell wall macromolecule catabolic process: GCA_900168775_02116; GCA_900168775_02117; GCA_900168775_02118; GCA_900168775_02119; GCA_900168775_02120; GCA_900168775_02121
Mixed, incl. Phage Mu protein F like protein, and Phage portal protein, SPP1 Gp6-like: GCA_900168775_02131; GCA_900168775_02132; GCA_900168775_02133; GCA_900168775_02134; GCA_900168775_02135
Mostly uncharacterized, incl. Peptidase M15C, and Phage tail tube protein: DES48_11181; DES48_11210; DES48_11211; DES48_1227; DES48_1228; DES48_1265; GCA_900168775_03025; DES48_11216; DES48_11217; DES48_11218; DES48_11219
Mixed, incl. Phage tail protein, and Armadillo-type fold: DES48_1227; DES48_1228; DES48_1265; GCA_900168775_03025; DES48_11216
Mostly uncharacterized, incl. Porin activity, and Peptidase M15C: DES48_10587; GCA_900168775_03116; GCA_900168775_03117; GCA_900168775_03118; GCA_900168775_03119; GCA_900168775_03120; GCA_900168775_03121; GCA_900168775_03122; GCA_900168775_03123; DES48_11736; DES48_11735; DES48_11734; DES48_11733; DES48_11732; GCA_900168775_03129; GCA_900168775_03130; DES48_11729; GCA_900168775_03132; GCA_900168775_03133; GCA_900168775_03134; DES48_11725; DES48_11724
Mostly uncharacterized, incl. Fibronectin type III, and Phage-related minor tail protein: GCA_900168775_03120; GCA_900168775_03121; GCA_900168775_03122; GCA_900168775_03123; DES48_11736; DES48_11735; DES48_11734; DES48_11733; DES48_11732; GCA_900168775_03129; GCA_900168775_03130; DES48_11729; GCA_900168775_03132; GCA_900168775_03133; GCA_900168775_03134; DES48_11725
Jag, N-terminal domain superfamily, and RNA 5-end processing: rnpA; DES48_103262; DES48_101566; DES48_101435; DES48_108126
Mixed, incl. Fibronectin type III, and Carbon-oxygen lyase activity, acting on polysaccharides: DES48_11734; DES48_11733; DES48_11732; GCA_900168775_03129; GCA_900168775_03130; DES48_11729; GCA_900168775_03132; GCA_900168775_03133; GCA_900168775_03134; DES48_11725
Mixed, incl. Carbon-oxygen lyase activity, acting on polysaccharides: DES48_11733; DES48_11732; GCA_900168775_03129; GCA_900168775_03130; DES48_11729
Mixed, incl. Phage-related minor tail protein, and Phage tail protein: GCA_900168775_03120; GCA_900168775_03122; GCA_900168775_03123; DES48_11736; DES48_11735
Mostly uncharacterized, incl. protein-DNA complex, and Helix-turn-helix XRE-family like proteins: GCA_900168775_03137; DES48_11722; DES48_11720; GCA_900168775_03140; GCA_900168775_03141; GCA_900168775_03142; DES48_11716; GCA_900168775_03144; DES48_11714; GCA_900168775_03146; GCA_900168775_03147; DES48_11510; GCA_900168775_03149; DES48_11710; GCA_900168775_03151; GCA_900168775_03152; GCA_900168775_03153; DES48_1174; GCA_900168775_03155; GCA_900168775_03156; GCA_900168775_03157; GCA_900168775_03158; DES48_1258; GCA_900168775_03160; GCA_900168775_03161; DES48_1281; GCA_900168775_03163; DES48_1191; DES48_1192; DES48_1194; GCA_900168775_03167; GCA_900168775_03168; DES48_1197; GCA_900168775_03170; GCA_900168775_03171; GCA_900168775_03173; GCA_900168775_03174
Mostly uncharacterized, incl. protein-DNA complex, and Protein of unknown function DUF3954: GCA_900168775_03137; DES48_11722; DES48_11720; GCA_900168775_03140; GCA_900168775_03141; GCA_900168775_03142; DES48_11716; GCA_900168775_03144; DES48_11714; GCA_900168775_03146; GCA_900168775_03147; DES48_11510; GCA_900168775_03149; DES48_11710; GCA_900168775_03151; GCA_900168775_03152; GCA_900168775_03153; DES48_1174; GCA_900168775_03155; GCA_900168775_03156; GCA_900168775_03157; GCA_900168775_03158; DES48_1258; GCA_900168775_03160; GCA_900168775_03161; DES48_1281
Mostly uncharacterized, incl. Primosome complex, and Protein of unknown function DUF3954: GCA_900168775_03142; DES48_11716; GCA_900168775_03144; DES48_11714; GCA_900168775_03146; GCA_900168775_03147; DES48_11510; GCA_900168775_03149; DES48_11710; GCA_900168775_03151; GCA_900168775_03152; GCA_900168775_03153; DES48_1174; GCA_900168775_03155; GCA_900168775_03156; GCA_900168775_03157; GCA_900168775_03158; DES48_1258; GCA_900168775_03160; GCA_900168775_03161; DES48_1281
Mixed, incl. Protein of unknown function DUF3954, and NTP pyrophosphohydrolase MazG, putative catalytic core: DES48_11714; GCA_900168775_03146; GCA_900168775_03147; DES48_11510; GCA_900168775_03149; DES48_11710; GCA_900168775_03151; GCA_900168775_03152; GCA_900168775_03153; DES48_1174
Mixed, incl. NTP pyrophosphohydrolase MazG, putative catalytic core, and Endonuclease: GCA_900168775_03146; GCA_900168775_03147; DES48_11510; GCA_900168775_03149; DES48_11710
Mixed, incl. Bacterial dnaA  protein, and Replication initiation and membrane attachment: GCA_900168775_03157; GCA_900168775_03158; DES48_1258; GCA_900168775_03160; GCA_900168775_03161
Mixed, incl. Intron encoded nuclease repeat motif, and Viral process: GCA_900168775_03137; DES48_11722; DES48_11720; GCA_900168775_03140; GCA_900168775_03141
Mixed, incl. tRNA threonylcarbamoyladenosine modification, and charged-tRNA amino acid modification: GCA_900168775_00767; DES48_101598; DES48_101597; DES48_101596; gmk; priA; fmt; DES48_101590; DES48_101589; DES48_101588; rsgA; DES48_101586; DES48_101585; tsaD; DES48_11920; DES48_11921; DES48_11922; thiL
Mixed, incl. Helix-turn-helix XRE-family like proteins, and Pfam phage integrase family: GCA_900168775_03163; DES48_1191; DES48_1192; DES48_1194; GCA_900168775_03167; GCA_900168775_03168; DES48_1197; GCA_900168775_03170; GCA_900168775_03171; GCA_900168775_03173; GCA_900168775_03174
Mixed, incl. Helix-turn-helix XRE-family like proteins, and DNA binding: DES48_1194; GCA_900168775_03167; GCA_900168775_03168; DES48_1197; GCA_900168775_03170; GCA_900168775_03171
Mixed, incl. charged-tRNA amino acid modification, and NusB family: GCA_900168775_00767; DES48_101598; DES48_101597; DES48_101596; gmk; priA; fmt; DES48_101590; DES48_101589; DES48_101588; rsgA; DES48_101586; DES48_101585
Mostly uncharacterized, incl. D-Glutamine and D-glutamate metabolism, and Lambda repressor-like, DNA-binding domain superfamily: GCA_900168775_02136; GCA_900168775_02137; GCA_900168775_02138; GCA_900168775_02139; GCA_900168775_02140; GCA_900168775_02141; GCA_900168775_02142; GCA_900168775_02143; DES48_11712; DES48_1159; GCA_900168775_02146; GCA_900168775_02147; GCA_900168775_02148; GCA_900168775_02149; GCA_900168775_02150; DES48_1177; DES48_1176; GCA_900168775_02153; GCA_900168775_02154; GCA_900168775_02155; GCA_900168775_02156; DES48_1171; GCA_900168775_02158; GCA_900168775_02160; GCA_900168775_02161; DES48_1283; DES48_1282; GCA_900168775_02164; GCA_900168775_02165; GCA_900168775_02166; GCA_900168775_02167; DES48_1214; DES48_1196; GCA_900168775_02170; GCA_900168775_02171; DES48_1199; DES48_11910; GCA_900168775_02174; GCA_900168775_02175; GCA_900168775_02176; GCA_900168775_02177
Mixed, incl. D-Glutamine and D-glutamate metabolism, and Primosome complex: GCA_900168775_02136; GCA_900168775_02137; GCA_900168775_02138; GCA_900168775_02139; GCA_900168775_02140; GCA_900168775_02141; GCA_900168775_02142; GCA_900168775_02143; DES48_11712; DES48_1159; GCA_900168775_02146; GCA_900168775_02147; GCA_900168775_02148; GCA_900168775_02149; GCA_900168775_02150; DES48_1177; DES48_1176; GCA_900168775_02153; GCA_900168775_02154; GCA_900168775_02155; GCA_900168775_02156; DES48_1171; GCA_900168775_02158; GCA_900168775_02160; GCA_900168775_02161
Mixed, incl. D-Glutamine and D-glutamate metabolism, and dUTP diphosphatase activity: GCA_900168775_02138; GCA_900168775_02139; GCA_900168775_02140; GCA_900168775_02141; GCA_900168775_02142; GCA_900168775_02143; DES48_11712; DES48_1159; GCA_900168775_02146; GCA_900168775_02147; GCA_900168775_02148; GCA_900168775_02149; GCA_900168775_02150; DES48_1177; DES48_1176; GCA_900168775_02153; GCA_900168775_02154; GCA_900168775_02155
Uncharacterized: GCA_900168775_02138; GCA_900168775_02139; GCA_900168775_02140; GCA_900168775_02141; GCA_900168775_02142
Mixed, incl. Ribulose-phosphate 3-epimerase, and Response to endogenous stimulus: DES48_101589; DES48_101588; rsgA; DES48_101586; DES48_101585
Mixed, incl. D-Glutamine and D-glutamate metabolism: GCA_900168775_02149; GCA_900168775_02150; DES48_1177; DES48_1176; GCA_900168775_02153; GCA_900168775_02154; GCA_900168775_02155
Mixed, incl. Bacterial dnaA  protein, and DNA methylation on cytosine: GCA_900168775_02156; DES48_1171; GCA_900168775_02158; GCA_900168775_02160; GCA_900168775_02161
Mixed, incl. Lambda repressor-like, DNA-binding domain superfamily, and IrrE N-terminal-like domain: GCA_900168775_02165; GCA_900168775_02166; GCA_900168775_02167; DES48_1214; DES48_1196; GCA_900168775_02170; GCA_900168775_02171; DES48_1199; DES48_11910; GCA_900168775_02174; GCA_900168775_02175; GCA_900168775_02176; GCA_900168775_02177
Mixed, incl. Lambda repressor-like, DNA-binding domain superfamily, and SOS response: GCA_900168775_02165; GCA_900168775_02166; GCA_900168775_02167; DES48_1214; DES48_1196; GCA_900168775_02170; GCA_900168775_02171; DES48_1199
Mixed, incl. IrrE N-terminal-like domain, and Other glycan degradation: DES48_11910; GCA_900168775_02174; GCA_900168775_02175; GCA_900168775_02176; GCA_900168775_02177
Mixed, incl. Integrase activity, and Host cell: GCA_900168775_03603; GCA_900168775_03604; GCA_900168775_03605; GCA_900168775_03606; GCA_900168775_03607; GCA_900168775_03608
Mixed, incl. Beta-lactamase activity, and Cationic antimicrobial peptide (CAMP) resistance: GCA_900168775_03100; GCA_900168775_03101; GCA_900168775_03102; GCA_900168775_03103; GCA_900168775_03104
Mostly uncharacterized, incl. Primosome complex, and 3D domain: GCA_900168775_01898; GCA_900168775_01899; GCA_900168775_01900; GCA_900168775_01901; GCA_900168775_01902; GCA_900168775_01903; GCA_900168775_01904; GCA_900168775_01906; GCA_900168775_01907; GCA_900168775_01908; GCA_900168775_01910; GCA_900168775_01911; GCA_900168775_01912; GCA_900168775_01913; GCA_900168775_01914; GCA_900168775_01915; GCA_900168775_01916; GCA_900168775_01917; GCA_900168775_01918; GCA_900168775_01919; GCA_900168775_01920; GCA_900168775_01921; GCA_900168775_01922; GCA_900168775_01923; GCA_900168775_01924; GCA_900168775_01925; GCA_900168775_01926; GCA_900168775_01927; GCA_900168775_01928; GCA_900168775_01929; GCA_900168775_01930; GCA_900168775_01931; GCA_900168775_01932; GCA_900168775_01933; GCA_900168775_01934; GCA_900168775_01935; GCA_900168775_01936
Mostly uncharacterized, incl. 3D domain, and YopX protein: GCA_900168775_01911; GCA_900168775_01912; GCA_900168775_01913; GCA_900168775_01914; GCA_900168775_01915; GCA_900168775_01916; GCA_900168775_01917; GCA_900168775_01918; GCA_900168775_01919; GCA_900168775_01920; GCA_900168775_01921; GCA_900168775_01922; GCA_900168775_01923; GCA_900168775_01924; GCA_900168775_01925; GCA_900168775_01926; GCA_900168775_01927; GCA_900168775_01928; GCA_900168775_01929; GCA_900168775_01930; GCA_900168775_01931; GCA_900168775_01932; GCA_900168775_01933; GCA_900168775_01934; GCA_900168775_01935; GCA_900168775_01936
Mostly uncharacterized, incl. 3D domain, and Sigma factor activity: GCA_900168775_01923; GCA_900168775_01924; GCA_900168775_01925; GCA_900168775_01926; GCA_900168775_01927; GCA_900168775_01928; GCA_900168775_01929; GCA_900168775_01930; GCA_900168775_01931; GCA_900168775_01932; GCA_900168775_01933; GCA_900168775_01934; GCA_900168775_01935; GCA_900168775_01936
Mixed, incl. 3D domain, and Sigma factor activity: GCA_900168775_01929; GCA_900168775_01930; GCA_900168775_01931; GCA_900168775_01932; GCA_900168775_01933
Uncharacterized: GCA_900168775_01923; GCA_900168775_01924; GCA_900168775_01925; GCA_900168775_01926; GCA_900168775_01927
Mostly uncharacterized, incl. YopX protein, and S-adenosylmethionine-dependent methyltransferase activity: GCA_900168775_01911; GCA_900168775_01912; GCA_900168775_01913; GCA_900168775_01914; GCA_900168775_01915; GCA_900168775_01916; GCA_900168775_01917; GCA_900168775_01918; GCA_900168775_01919; GCA_900168775_01920; GCA_900168775_01921; GCA_900168775_01922
